Organism: Thermosulfidibacter takaii ABI70S6, genome GCF_001547735.1 (Aquificota); 14 of 15 orthologous groups of one pathway present.

- AccA, Acetyl-CoA carboxylase alpha subunit (COG0825; EC 6.4.1.2): AXH83_RS08975 (WP_068550653.1, 319 aa)
- AccB, Biotin carboxyl carrier protein (COG0511): AXH83_RS08760 (WP_231963404.1, 163 aa)
- AccC, Biotin carboxylase (COG0439; EC 6.3.4.14): AXH83_RS02400 (WP_068549196.1, 225 aa)
- AccD, Acetyl-CoA carboxylase beta subunit (COG0777; EC 6.4.1.2): AXH83_RS07375 (WP_068550177.1, 284 aa)
- FabD, Malonyl CoA-acyl carrier protein transacylase (COG0331; EC 2.3.1.39): AXH83_RS06960 (WP_068550105.1, 306 aa)
- FabH, 3-oxoacyl-[acyl-carrier-protein] synthase III (COG0332; EC 2.3.1.41;EC 2.3.1.180): AXH83_RS06970 (WP_068550107.1, 326 aa)
- FabG, 3-oxoacyl-[acyl-carrier-protein] reductase (COG1028; EC 1.1.1.100): AXH83_RS03755 (WP_068549523.1, 246 aa), AXH83_RS06955 (WP_068550104.1, 243 aa), AXH83_RS07085 (WP_068550128.1, 254 aa)
- FabA, 3-hydroxymyristoyl/3-hydroxydecanoyl-[acyl carrier protein] dehydratase (COG0764; EC 4.2.1.59): AXH83_RS08790 (WP_068550622.1, 146 aa)
- FabB, 3-oxoacyl-[acyl-carrier-protein] synthase (COG0304; EC 2.3.1.41): AXH83_RS04810 (WP_144436875.1, 374 aa), AXH83_RS06945 (WP_068550102.1, 410 aa)
- PaaJ, Acetyl-CoA acetyltransferase (COG0183; EC 2.3.1.9): AXH83_RS00870 (WP_068548777.1, 397 aa), AXH83_RS01955 (WP_068549111.1, 500 aa), AXH83_RS03405 (WP_068549456.1, 392 aa), AXH83_RS05520 (WP_269450408.1, 397 aa), AXH83_RS08315 (WP_068550472.1, 386 aa)
- FadB, 3-hydroxyacyl-CoA dehydrogenase (COG1250; EC 1.1.1.35): AXH83_RS00865 (WP_068548774.1, 793 aa), AXH83_RS03410 (WP_068549457.1, 289 aa), AXH83_RS04955 (WP_068549747.1, 289 aa)
- CaiD, Enoyl-CoA hydratase/carnithine racemase (COG1024; EC 4.2.1.17;EC 4.2.1.149): AXH83_RS00555 (WP_068548664.1, 259 aa), AXH83_RS00865 (WP_068548774.1, 793 aa), AXH83_RS03415 (WP_083498665.1, 261 aa), AXH83_RS04400 (WP_068549640.1, 248 aa), AXH83_RS04950 (WP_068549746.1, 260 aa), AXH83_RS05045 (WP_068550776.1, 254 aa), AXH83_RS05325 (WP_068549818.1, 250 aa), AXH83_RS08330 (WP_068550477.1, 258 aa)
- CaiA, Acyl-CoA dehydrogenase (COG1960; EC 1.3.99.-): AXH83_RS00875 (WP_068548779.1, 588 aa), AXH83_RS01975 (WP_068549115.1, 414 aa), AXH83_RS02355 (WP_068549188.1, 438 aa), AXH83_RS02360 (WP_068549189.1, 317 aa), AXH83_RS03420 (WP_068549459.1, 382 aa), AXH83_RS05295 (WP_068549812.1, 384 aa), AXH83_RS09215 (WP_068550697.1, 396 aa)
- AcpP, Acyl carrier protein (COG0236): AXH83_RS06950 (WP_068550103.1, 83 aa)
Not found in this genome: FabI (COG0623)

Pathway or system: Fatty acids biosynthesis.
